Pathway: Phosphotransferase system (PTS) - Nocardioides bizhenqiangii
KEGG pathway nbi02060
Organism: Nocardioides bizhenqiangii (Prokaryotes > Bacteria > Actinomycetota > Nocardioides)
Projected from a reference pathway through KEGG orthologs, so not all of it need apply to this organism.
Only part of this genome's gene assignments is listed here.
Class: Environmental Information Processing > Membrane transport

## Interactions and regulation (reference wiring, genes placed by orthology)
- Key: -> activation, -| inhibition, => induced expression, =| repressed expression, --- binding, -+- dissociation, ..> indirect effect, -/- lost interaction, ... state change.
- SHK19_14710 [fruK] is linked to beta-D-Fructose 1,6-bisphosphate (relation type not given)
- Mannitol is linked to SHK19_02075 [mtlA] (relation type not given)
- SHK19_02075 [mtlA] is linked to D-Mannitol 1-phosphate (relation type not given)

## Genes
- SHK19_14710: hexose kinase [K00882; EC 2.7.1.56]
- SHK19_14705: fructose-specific PTS transporter subunit EIIC [K02770; EC 2.7.1.202]
- SHK19_02075: PTS mannitol transporter subunit IICBA [K02800; EC 2.7.1.197]
- ptsP (SHK19_14715): (GenBank) phosphoenolpyruvate--protein phosphotransferase [K08483; EC 2.7.3.9]
